UTP and CTP dephosphorylation I

Organism: Zea mays CML69
Source: MaizeGDB_E2P2_CML69 E2P2 pathway table (computationally predicted pathway/genome database)
The source copy stores no step order; order and directions below are inferred from shared metabolites.

Identifier: PWY-7185
Synonyms: pyrimidine nucleotides dephosphorylation
Pathway class: UTP and CTP Dephosphorylation
Linked pathways: UTP -> superpathway of pyrimidine ribonucleotides de novo biosynthesis
Evidence in the reference record: computational

Summary (from the reference record of this pathway):
General Background The de novo pathway of pyrimidine nucleotide synthesis produces only the uridine ribonucleotide UMP. All other ribo- and deoxyribonucleotides have to be derived from that nucleotide. Neither UMP nor UDP can be directly converted to CMP or CDP, respectively. The only uridine-based nucleotide that can be converted to a cytidine-based nucleotide is the triphosphate form UTP. Thus the conversion of uridine-based nucleotides to cytidine-based nucleotides involves the phosphorylation of the de novo-synthesized UMP to UTP and its conversion to CTP (see UTP and CTP de novo biosynthesis). Since the mono- and diphosphate forms are essential for protein and lipid glycosylation reactions (for example, in compounds such as CDP-glycerol and CMP-3-deoxy-β-D-manno-octulosonate), nucleotide triphosphates need to be dephosphorylated to the mono- and diphosphate forms. There are many enzymes that catalyze phosphorylation, dephosphorylation, and amination of pyrimidine nucleotides, and these enzymes are often restricted to specific taxonomic groups. Thus, several pathway variants exist in MetaCyc to describe these transformations. About This Pathway This pathway is predicted to occur only in eukaryotes and thermophilic bacteria and archaea, since one of its key enzymes, EC 3.6.1.15, nucleoside-triphosphatase, is not present in mesophilic bacteria (note that in this pathway display, the reactions of this enzyme are actually labeled as [EC 3.6.1.5]). This enzyme removes the terminal phosphate group from nucleoside triphosphates, generating the corresponding diphophates. Even though the enzymes EC 6.3.4.2, CTP synthase (glutamine hydrolysing), CTP synthase, and EC 3.1.3.5, 5′-nucleotidase, 5′-nucleotidase, have not been studied in plants at this time, they are predicted to function in them [PMID 16669783].

Reactions in order:
1. 2 H2O + UTP => 2 H+ + 2 phosphate + UMP (EC 3.6.1.5; RXN-12199)
   enzyme: apyrase, encoded by Zm00020ab016160, Zm00020ab023810, Zm00020ab041840, Zm00020ab112230, Zm00020ab113380, Zm00020ab130700, Zm00020ab140510, Zm00020ab169780, Zm00020ab183940, Zm00020ab198240, Zm00020ab244520, Zm00020ab294070, Zm00020ab327360, Zm00020ab335250, Zm00020ab348670, Zm00020ab385390, Zm00020ab397550, Zm00020ab411760, Zm00020ab421330
2. UMP + H2O => uridine + phosphate (EC 3.1.3.5; RXN-14025)
   enzyme: 5'-nucleotidase, encoded by Zm00020ab059670, Zm00020ab156730, Zm00020ab221400, Zm00020ab266880, Zm00020ab306880, Zm00020ab318010, Zm00020ab338460, Zm00020ab366350
3. ATP + UTP + L-glutamine + H2O => 2 H+ + ADP + phosphate + CTP + L-glutamate (EC 6.3.4.2; CTPSYN-RXN)
   enzyme: CTP synthase (glutamine hydrolyzing), encoded by Zm00020ab138550, Zm00020ab159740, Zm00020ab163810, Zm00020ab300630, Zm00020ab348860, Zm00020ab363190, Zm00020ab364360
4. CMP + H2O => cytidine + phosphate (EC 3.1.3.91, 3.1.3.5; RXN-14026)
   enzyme: 7-methylguanosine nucleotidase, encoded by Zm00020ab221400

Genes (34): Zm00020ab016160, Zm00020ab023810, Zm00020ab041840, Zm00020ab112230, Zm00020ab113380, Zm00020ab130700, Zm00020ab140510, Zm00020ab169780, Zm00020ab183940, Zm00020ab198240, Zm00020ab244520, Zm00020ab294070, Zm00020ab327360, Zm00020ab335250, Zm00020ab348670, Zm00020ab385390, Zm00020ab397550, Zm00020ab411760, Zm00020ab421330, Zm00020ab059670, Zm00020ab156730, Zm00020ab221400, Zm00020ab266880, Zm00020ab306880, Zm00020ab318010, Zm00020ab338460, Zm00020ab366350, Zm00020ab138550, Zm00020ab159740, Zm00020ab163810, Zm00020ab300630, Zm00020ab348860, Zm00020ab363190, Zm00020ab364360
